Organism: Apibacter adventoris. Proteins placed by automatic annotation (unreviewed entries).

Sub-pathway: (S)-tetrahydrodipicolinate from L-aspartate
Step 1 of 4: aspartate kinase (EC 2.7.2.4). Genes: C4S77_09195 (A0A2S8A8Y5), C4S77_05235 (A0A2S8ADQ1)
  L-aspartate + ATP = 4-phospho-L-aspartate + ADP [RHEA:23776]
Step 1 of 4: aspartate kinase (EC 2.7.2.4); homoserine dehydrogenase (EC 1.1.1.3). Genes: C4S77_01685 (A0A2S8AGM5)
  L-aspartate + ATP = 4-phospho-L-aspartate + ADP [RHEA:23776]
  L-homoserine + NADP(+) = L-aspartate 4-semialdehyde + NADPH + H(+) [RHEA:15761]
  L-homoserine + NAD(+) = L-aspartate 4-semialdehyde + NADH + H(+) [RHEA:15757]
Step 2 of 4: aspartate-semialdehyde dehydrogenase (EC 1.2.1.11). Genes: asd (C4S77_08500, A0A2S8A9N5)
  L-aspartate 4-semialdehyde + phosphate + NADP(+) = 4-phospho-L-aspartate + NADPH + H(+) [RHEA:24284]
Step 3 of 4: 4-hydroxy-tetrahydrodipicolinate synthase (EC 4.3.3.7). Genes: dapA (C4S77_08210, A0A2S8AB62)
  L-aspartate 4-semialdehyde + pyruvate = (2S,4S)-4-hydroxy-2,3,4,5-tetrahydrodipicolinate + H2O + H(+) [RHEA:34171]

Sub-pathway: DL-2,6-diaminopimelate from LL-2,6-diaminopimelate
Step 1 of 1: diaminopimelate epimerase (EC 5.1.1.7). Genes: dapF (C4S77_05510, A0A2S8ADT6)
  (2S,6S)-2,6-diaminopimelate = meso-2,6-diaminopimelate [RHEA:15393]

Sub-pathway: L-lysine from DL-2,6-diaminopimelate
Step 1 of 1: diaminopimelate decarboxylase (EC 4.1.1.20). Genes: lysA (C4S77_00860, A0A2S8AGH5)
  meso-2,6-diaminopimelate + H(+) = L-lysine + CO2 [RHEA:15101]

Pathway: L-lysine biosynthesis via DAP pathway (amino-acid biosynthesis) in Apibacter adventoris.
